(R)-pantothenate biosynthesis in Moellerella wisconsensis ATCC 35017

Class: Cofactor biosynthesis. Proteins placed by automatic annotation (unreviewed entries).

Sub-pathway: (R)-pantoate from 3-methyl-2-oxobutanoate
Step 1 of 2: 3-methyl-2-oxobutanoate hydroxymethyltransferase (EC 2.1.2.11). Genes: panB (M992_1189, A0A0N0IAT1)
  (6R)-5,10-methylene-5,6,7,8-tetrahydrofolate + 3-methyl-2-oxobutanoate + H2O = 2-dehydropantoate + (6S)-5,6,7,8-tetrahydrofolate [RHEA:11824]
Step 2 of 2: 2-dehydropantoate 2-reductase (EC 1.1.1.169). Genes: M992_1092 (A0A0N0IBC3)
  (R)-pantoate + NADP(+) = 2-dehydropantoate + NADPH + H(+) [RHEA:16233]

Sub-pathway: beta-alanine from L-aspartate
Step 1 of 1: aspartate 1-decarboxylase (EC 4.1.1.11). Genes: panD (M992_1187, A0A0N0IAX2)
  L-aspartate + H(+) = beta-alanine + CO2 [RHEA:19497]

Sub-pathway: (R)-pantothenate from (R)-pantoate and beta-alanine
Step 1 of 1: pantoate--beta-alanine ligase (AMP-forming) (EC 6.3.2.1). Genes: panC (M992_1188, A0A0N0IB49)
  (R)-pantoate + beta-alanine + ATP = (R)-pantothenate + AMP + diphosphate + H(+) [RHEA:10912]
